Lipids in Tistlia consotensis USBA 355
Subsystem of EMBL GEMs Tistlia consotensis USBA 355, a genome-scale metabolic model of Tistlia consotensis USBA 355. It holds 5 reactions and 2 genes.
The model file names no subsystems; reactions are grouped by the subsystem or pathway that their identifiers have in BiGG, VMH, KEGG or MetaCyc, so a group may be only a fragment of its pathway.

1. Acetyl CoA C acyltransferase  decanoyl CoA (ACACT5r_1), EC 2.3.1.16
   Acetyl-CoA + Decanoyl CoA <=> 3-Oxododecanoyl-CoA + CoA  (cytosol)

2. Acetyl CoA C acyltransferase  dodecanoyl CoA (ACACT6r_1)
   Acetyl-CoA + Dodecanoyl CoA n C120CoA <=> 3-Oxotetradecanoyl-CoA + CoA  (cytosol)

3. Acyl CoA dehydrogenase  2 methylbutnoyl CoA (ACOAD20), EC 1.3.99.2
   O2 + 2 2-Methylbutanoyl-CoA => 2 H2O + 2 Trans-2-Methylbut-2-enoyl-CoA  (cytosol)
   Genes: WP_085123322.1

4. Acyl CoA dehydrogenase  decanoyl CoA (ACOAD4_1), EC 1.1.1, 1.3.99.3
   NAD+ + Decanoyl CoA <=> Trans-Dec-2-enoyl-CoA + H+ + NADH  (cytosol)
   Genes: WP_085124072.1

5. Acyl CoA dehydrogenase  dodecanoyl CoA (ACOAD5_1)
   NAD+ + Dodecanoyl CoA n C120CoA <=> H+ + NADH + Trans Dodec 2 enoyl CoA  (cytosol)
   Genes: WP_085124072.1

Genes: WP_085123322.1, WP_085124072.1